L-arginine biosynthesis in Pseudaquabacterium pictum

Class: Amino-acid biosynthesis. Proteins placed by automatic annotation (unreviewed entries).

Sub-pathway: N(2)-acetyl-L-ornithine from L-glutamate
Step 1 of 4: amino-acid N-acetyltransferase (EC 2.3.1.1). Genes: argA (AQPW35_27120, A0A480AQC5)
  L-glutamate + acetyl-CoA = N-acetyl-L-glutamate + CoA + H(+) [RHEA:24292]
Step 1 of 4: amino-acid N-acetyltransferase (EC 2.3.1.1); glutamate N-acetyltransferase (EC 2.3.1.35). Genes: argJ (AQPW35_14370, A0A480AMY8)
  L-glutamate + acetyl-CoA = N-acetyl-L-glutamate + CoA + H(+) [RHEA:24292]
  N(2)-acetyl-L-ornithine + L-glutamate = N-acetyl-L-glutamate + L-ornithine [RHEA:15349]
Step 2 of 4: acetylglutamate kinase (EC 2.7.2.8). Genes: argB (AQPW35_14090, A0A480AUA9)
  N-acetyl-L-glutamate + ATP = N-acetyl-L-glutamyl 5-phosphate + ADP [RHEA:14629]
Step 3 of 4: N-acetyl-gamma-glutamyl-phosphate reductase (EC 1.2.1.38). Genes: argC_2 (AQPW35_36500, A0A480ASD2), argC_1 (AQPW35_10190, A0A480AT97)
  N-acetyl-L-glutamate 5-semialdehyde + phosphate + NADP(+) = N-acetyl-L-glutamyl 5-phosphate + NADPH + H(+) [RHEA:21588]
Step 4 of 4: acetylornithine transaminase (EC 2.6.1.11). Genes: argD1 (AQPW35_41280, A0A480AY50)
  N(2)-acetyl-L-ornithine + 2-oxoglutarate = N-acetyl-L-glutamate 5-semialdehyde + L-glutamate [RHEA:18049]

Sub-pathway: carbamoyl phosphate from bicarbonate
Step 1 of 1: carbamoyl-phosphate synthase (glutamine-hydrolyzing) (EC 6.3.5.5). Genes: carA (AQPW35_24450, A0A480AP79)
  hydrogencarbonate + L-glutamine + 2 ATP + H2O = carbamoyl phosphate + L-glutamate + 2 ADP + phosphate + 2 H(+) [RHEA:18633]
  L-glutamine + H2O = L-glutamate + NH4(+) [RHEA:15889]
Step 1 of 1: carbamoyl-phosphate synthase (glutamine-hydrolyzing) (EC 6.3.5.5); carbamoyl-phosphate synthase (ammonia) (EC 6.3.4.16). Genes: carB (AQPW35_24460, A0A480AUD3)
  hydrogencarbonate + L-glutamine + 2 ATP + H2O = carbamoyl phosphate + L-glutamate + 2 ADP + phosphate + 2 H(+) [RHEA:18633]
  hydrogencarbonate + NH4(+) + 2 ATP = carbamoyl phosphate + 2 ADP + phosphate + 2 H(+) [RHEA:18029]

Sub-pathway: L-arginine from L-ornithine and carbamoyl phosphate
Step 1 of 3: ornithine carbamoyltransferase (EC 2.1.3.3). Genes: argF (AQPW35_41290, A0A480B214)
  carbamoyl phosphate + L-ornithine = L-citrulline + phosphate + H(+) [RHEA:19513]
Step 2 of 3: argininosuccinate synthase (EC 6.3.4.5). Genes: argG (AQPW35_05060, A0A480AP35)
  L-citrulline + L-aspartate + ATP = 2-(N(omega)-L-arginino)succinate + AMP + diphosphate + H(+) [RHEA:10932]
Step 3 of 3: argininosuccinate lyase (EC 4.3.2.1). Genes: argH (AQPW35_12830, A0A480AQ39)
  2-(N(omega)-L-arginino)succinate = fumarate + L-arginine [RHEA:24020]
